Glycerophospholipid metabolism in Haemophilus influenzae 477 (part 2 of 2)
Subsystem of AGORA2 Haemophilus influenzae 477, a genome-scale metabolic model of Haemophilus influenzae 477, version 2.01. It holds 174 reactions and 18 genes.
Reactions are grouped by the subsystem they have in other AGORA2 strains.

89. isotetradecanoyl-1-acylglycerol-3-phosphate O-acyltransferase (ACOAAGPATI14), EC 2.3.1.51
   1-isotetradecanoyl-sn-glycerol 3-phosphate (12-methyl-tridecanoyl, iso-C14) + fa1coa,Iso-C14:0 CoA Isotetradecanoyl-CoA → CoA + H+ + 1,2-diisotetradecanoyl-sn-glycerol 3-phosphate (12-methyl-tridecanoyl, iso-C14)  (cytoplasm)
   Genes: Haemophilus_influenzae_477__.RAST.CDS.989

90. isotetradecanoyl-phosphatidate cytidylyltransferase (DASYNI14), EC 2.7.7.41
   CTP + H+ + 1,2-diisotetradecanoyl-sn-glycerol 3-phosphate (12-methyl-tridecanoyl, iso-C14) → CDP-1,2-diisotetradecanoylglycerol (12-methyl-tridecanoyl, iso-C14) + Diphosphate  (cytoplasm)
   Genes: Haemophilus_influenzae_477__.RAST.CDS.805

91. isotetradecanoyl-CDPdiacylglycerolsn-glycerol-3-phosphate 3-phosphatidyltransferase (PGSAI14), EC 2.7.8.5
   CDP-1,2-diisotetradecanoylglycerol (12-methyl-tridecanoyl, iso-C14) + Glycerol 3-phosphate → CMP + H+ + Phosphatidylglycerophosphate (12-methyltridecanoyl, iso-C14)  (cytoplasm)
   Genes: Haemophilus_influenzae_477__.RAST.CDS.1146

92. isotetradecanoyl-Phosphatidylglycerophosphate phosphohydrolase (PGPPI14), EC 3.1.3.27
   H2O + Phosphatidylglycerophosphate (12-methyltridecanoyl, iso-C14) → Phosphatidylglycerol (12-methyltridecanoyl, iso-C14) + phosphate  (cytoplasm)
   Genes: Haemophilus_influenzae_477__.RAST.CDS.141 or Haemophilus_influenzae_477__.RAST.CDS.1229

93. isotetradecanoyl-CDPdiacylglycerol-serine O-phosphatidyltransferase (PSSAI14), EC 2.7.8.8
   CDP-1,2-diisotetradecanoylglycerol (12-methyl-tridecanoyl, iso-C14) + L-serine → CMP + H+ + Phosphatidylserine (12-methyl-tridecanoyl, iso-C14)  (cytoplasm)
   Genes: Haemophilus_influenzae_477__.RAST.CDS.1521

94. isotetradecanoyl-phosphatidylserine decarboxylase (PSDI14), EC 4.1.1.65
   H+ + Phosphatidylserine (12-methyl-tridecanoyl, iso-C14) → CO2 + Phosphatidylethanolamine (12-methyl-tridecanoyl, iso-C14)  (cytoplasm)
   Genes: Haemophilus_influenzae_477__.RAST.CDS.1180

95. isopentadecanoyl-glycerol-3-phosphate O-acyltransferase (G3PATI15), EC 2.3.1.15
   Glycerol 3-phosphate + H+ + fa3coa,Iso-C15:0 CoA Isopentadecanoyl-CoA → 1-isopentadecanoyl-sn-glycerol 3-phosphate (13-methyl-tetradecanoyl, iso-C15) + CoA  (cytoplasm)
   Genes: Haemophilus_influenzae_477__.RAST.CDS.976 or (unknown gene and Haemophilus_influenzae_477__.RAST.CDS.1290)

96. isopentadecanoyl-1-acylglycerol-3-phosphate O-acyltransferase (ACOAAGPATI15), EC 2.3.1.51
   1-isopentadecanoyl-sn-glycerol 3-phosphate (13-methyl-tetradecanoyl, iso-C15) + fa3coa,Iso-C15:0 CoA Isopentadecanoyl-CoA → CoA + H+ + 1,2-diisopentadecanoyl-sn-glycerol 3-phosphate (13-methyl-tetradecanoyl, iso-C15)  (cytoplasm)
   Genes: Haemophilus_influenzae_477__.RAST.CDS.989

97. isopentadecanoyl-phosphatidate cytidylyltransferase (DASYNI15), EC 2.7.7.41
   CTP + H+ + 1,2-diisopentadecanoyl-sn-glycerol 3-phosphate (13-methyl-tetradecanoyl, iso-C15) → CDP-1,2-diisopentadecanoylglycerol (13-methyl-tetradecanoyl, iso-C15) + Diphosphate  (cytoplasm)
   Genes: Haemophilus_influenzae_477__.RAST.CDS.805

98. isopentadecanoyl-CDPdiacylglycerolsn-glycerol-3-phosphate 3-phosphatidyltransferase (PGSAI15), EC 2.7.8.5
   CDP-1,2-diisopentadecanoylglycerol (13-methyl-tetradecanoyl, iso-C15) + Glycerol 3-phosphate → CMP + H+ + Phosphatidylglycerophosphate (13-methyltetradecanoyl, iso-C15)  (cytoplasm)
   Genes: Haemophilus_influenzae_477__.RAST.CDS.1146

99. isopentadecanoyl-Phosphatidylglycerophosphate phosphohydrolase (PGPPI15), EC 3.1.3.27
   H2O + Phosphatidylglycerophosphate (13-methyltetradecanoyl, iso-C15) → Phosphatidylglycerol (13-methyltetradecanoyl, iso-C15) + phosphate  (cytoplasm)
   Genes: Haemophilus_influenzae_477__.RAST.CDS.141 or Haemophilus_influenzae_477__.RAST.CDS.1229

100. isopentadecanoyl-CDPdiacylglycerol-serine O-phosphatidyltransferase (PSSAI15), EC 2.7.8.8
   CDP-1,2-diisopentadecanoylglycerol (13-methyl-tetradecanoyl, iso-C15) + L-serine → CMP + H+ + Phosphatidylserine (13-methyl-tetradecanoyl, iso-C15)  (cytoplasm)
   Genes: Haemophilus_influenzae_477__.RAST.CDS.1521

101. isopentadecanoyl-phosphatidylserine decarboxylase (PSDI15), EC 4.1.1.65
   H+ + Phosphatidylserine (13-methyl-tetradecanoyl, iso-C15) → CO2 + Phosphatidylethanolamine (13-methyl-tetradecanoyl, iso-C15)  (cytoplasm)
   Genes: Haemophilus_influenzae_477__.RAST.CDS.1180

102. isohexadecanoyl-glycerol-3-phosphate O-acyltransferase (G3PATI16), EC 2.3.1.15
   Glycerol 3-phosphate + H+ + fa6coa,Iso-C16:0 CoA Isohexadecanoyl-CoA → 1-isohexadecanoyl-sn-glycerol 3-phosphate (14-methyl-pentadecanoyl, iso-C16) + CoA  (cytoplasm)
   Genes: Haemophilus_influenzae_477__.RAST.CDS.976 or (Haemophilus_influenzae_477__.RAST.CDS.1290 and unknown gene)

103. isohexadecanoyl-1-acylglycerol-3-phosphate O-acyltransferase (ACOAAGPATI16), EC 2.3.1.51
   1-isohexadecanoyl-sn-glycerol 3-phosphate (14-methyl-pentadecanoyl, iso-C16) + fa6coa,Iso-C16:0 CoA Isohexadecanoyl-CoA → CoA + H+ + 1,2-diisohexadecanoyl-sn-glycerol 3-phosphate (14-methyl-pentadecanoyl, iso-C16)  (cytoplasm)
   Genes: Haemophilus_influenzae_477__.RAST.CDS.989

104. isohexadecanoyl-phosphatidate cytidylyltransferase (DASYNI16), EC 2.7.7.41
   CTP + H+ + 1,2-diisohexadecanoyl-sn-glycerol 3-phosphate (14-methyl-pentadecanoyl, iso-C16) → CDP-1,2-diisohexadecanoylglycerol (14-methyl-pentadecanoyl, iso-C16) + Diphosphate  (cytoplasm)
   Genes: Haemophilus_influenzae_477__.RAST.CDS.805

105. isohexadecanoyl-CDPdiacylglycerolsn-glycerol-3-phosphate 3-phosphatidyltransferase (PGSAI16), EC 2.7.8.5
   CDP-1,2-diisohexadecanoylglycerol (14-methyl-pentadecanoyl, iso-C16) + Glycerol 3-phosphate → CMP + H+ + Phosphatidylglycerophosphate (14-methylpentadecanoyl, iso-C16)  (cytoplasm)
   Genes: Haemophilus_influenzae_477__.RAST.CDS.1146

106. isohexadecanoyl-Phosphatidylglycerophosphate phosphohydrolase (PGPPI16), EC 3.1.3.27
   H2O + Phosphatidylglycerophosphate (14-methylpentadecanoyl, iso-C16) → Phosphatidylglycerol (14-methylpentadecanoyl, iso-C16) + phosphate  (cytoplasm)
   Genes: Haemophilus_influenzae_477__.RAST.CDS.141 or Haemophilus_influenzae_477__.RAST.CDS.1229

107. isohexadecanoyl-CDPdiacylglycerol-serine O-phosphatidyltransferase (PSSAI16), EC 2.7.8.8
   CDP-1,2-diisohexadecanoylglycerol (14-methyl-pentadecanoyl, iso-C16) + L-serine → CMP + H+ + Phosphatidylserine (14-methyl-pentadecanoyl, iso-C16)  (cytoplasm)
   Genes: Haemophilus_influenzae_477__.RAST.CDS.1521

108. isohexadecanoyl-phosphatidylserine decarboxylase (PSDI16), EC 4.1.1.65
   H+ + Phosphatidylserine (14-methyl-pentadecanoyl, iso-C16) → CO2 + Phosphatidylethanolamine (14-methyl-pentadecanoyl, iso-C16)  (cytoplasm)
   Genes: Haemophilus_influenzae_477__.RAST.CDS.1180

109. isoheptadecanoyl-glycerol-3-phosphate O-acyltransferase (G3PATI17), EC 2.3.1.15
   Glycerol 3-phosphate + fa11coa, Iso-C17:0 CoA Isoheptadecanoyl-CoA → 1-isoheptadecanoyl-sn-glycerol 3-phosphate (15-methyl-hexadecanoyl, iso-C17) + CoA  (cytoplasm)
   Genes: Haemophilus_influenzae_477__.RAST.CDS.976 or (unknown gene and Haemophilus_influenzae_477__.RAST.CDS.1290)

110. isoheptadecanoyl-1-acylglycerol-3-phosphate O-acyltransferase (ACOAAGPATI17), EC 2.3.1.51
   1-isoheptadecanoyl-sn-glycerol 3-phosphate (15-methyl-hexadecanoyl, iso-C17) + fa11coa, Iso-C17:0 CoA Isoheptadecanoyl-CoA → CoA + 1,2-diisoheptadecanoyl-sn-glycerol 3-phosphate (15-methyl-hexadecanoyl, iso-C17)  (cytoplasm)
   Genes: Haemophilus_influenzae_477__.RAST.CDS.989

111. isoheptadecanoyl-phosphatidate cytidylyltransferase (DASYNI17), EC 2.7.7.41
   CTP + H+ + 1,2-diisoheptadecanoyl-sn-glycerol 3-phosphate (15-methyl-hexadecanoyl, iso-C17) → CDP-1,2-diisoheptadecanoylglycerol (15-methyl-hexadecanoyl, iso-C17) + Diphosphate  (cytoplasm)
   Genes: Haemophilus_influenzae_477__.RAST.CDS.805

112. isoheptadecanoyl-CDPdiacylglycerolsn-glycerol-3-phosphate 3-phosphatidyltransferase (PGSAI17), EC 2.7.8.5
   CDP-1,2-diisoheptadecanoylglycerol (15-methyl-hexadecanoyl, iso-C17) + Glycerol 3-phosphate → CMP + H+ + Phosphatidylglycerophosphate (15-methyl-hexadecanoyl, iso-C17)  (cytoplasm)
   Genes: Haemophilus_influenzae_477__.RAST.CDS.1146

113. isoheptadecanoyl-Phosphatidylglycerophosphate phosphohydrolase (PGPPI17), EC 3.1.3.27
   H2O + Phosphatidylglycerophosphate (15-methyl-hexadecanoyl, iso-C17) → Phosphatidylglycerol (15-methyl-hexadecanoyl, iso-C17) + phosphate  (cytoplasm)
   Genes: Haemophilus_influenzae_477__.RAST.CDS.141 or Haemophilus_influenzae_477__.RAST.CDS.1229

114. isoheptadecanoyl-CDPdiacylglycerol-serine O-phosphatidyltransferase (PSSAI17), EC 2.7.8.8
   CDP-1,2-diisoheptadecanoylglycerol (15-methyl-hexadecanoyl, iso-C17) + L-serine → CMP + H+ + Phosphatidylserine (15-methyl-hexadecanoyl, iso-C17)  (cytoplasm)
   Genes: Haemophilus_influenzae_477__.RAST.CDS.1521

115. isoheptadecanoyl-phosphatidylserine decarboxylase (PSDI17), EC 4.1.1.65
   H+ + Phosphatidylserine (15-methyl-hexadecanoyl, iso-C17) → CO2 + Phosphatidylethanolamine (15-methyl-hexadecanoyl, iso-C17)  (cytoplasm)
   Genes: Haemophilus_influenzae_477__.RAST.CDS.1180

116. Glycerol-3-Phosphate Dehydrogenase (NAD) (G3PD1), EC 1.1.1.94
   Glycerol 3-phosphate + NAD+ ⇌ Dihydroxyacetone phosphate + H+ + NADH  (cytoplasm)
   Genes: Haemophilus_influenzae_477__.RAST.CDS.1018

117. glycerol-3-phosphate dehydrogenase (NADP) (G3PD2), EC 1.1.1.94
   Glycerol 3-phosphate + NADP+ → Dihydroxyacetone phosphate + H+ + NADPH  (cytoplasm)
   Genes: Haemophilus_influenzae_477__.RAST.CDS.1018

118. glycerol-3-phosphate dehydrogenase (ubiquinone-8) (G3PD5), EC 1.1.99.5
   Glycerol 3-phosphate + Ubiquinone-8 → Dihydroxyacetone phosphate + Ubiquinol-8  (cytoplasm)
   Genes: Haemophilus_influenzae_477__.RAST.CDS.1761 and Haemophilus_influenzae_477__.RAST.CDS.1760

119. glycerol-3-phosphate dehydrogenase (menaquinone-8) (G3PD6), EC 1.1.99.5
   Glycerol 3-phosphate + Menaquinone 8 → Dihydroxyacetone phosphate + Menaquinol 8  (cytoplasm)
   Genes: Haemophilus_influenzae_477__.RAST.CDS.1761 and Haemophilus_influenzae_477__.RAST.CDS.1760

120. glycerol-3-phosphate dehydrogenase (demethylmenaquinone-8) (G3PD7), EC 1.1.99.5
   2-Demethylmenaquinone 8 + Glycerol 3-phosphate → 2-Demethylmenaquinol 8 + Dihydroxyacetone phosphate  (cytoplasm)
   Genes: Haemophilus_influenzae_477__.RAST.CDS.1760 and Haemophilus_influenzae_477__.RAST.CDS.1761

121. glycerol 3 phosphate dehydrogenase FAD irreversible (G3PD8i)
   FAD + Glycerol 3-phosphate → Dihydroxyacetone phosphate + FADH2  (cytoplasm)
   Genes: Haemophilus_influenzae_477__.RAST.CDS.1760 or Haemophilus_influenzae_477__.RAST.CDS.1761

122. Phosphatidylserine syntase (n-C18:0) (PSSA180), EC 2.7.8.8
   CDP-1,2-dioctadecanoylglycerol + L-serine → CMP + H+ + phosphatidylserine (dioctadecanoyl, n-C18:0)  (cytoplasm)
   Genes: Haemophilus_influenzae_477__.RAST.CDS.1521

123. Phosphatidylserine decarboxylase (n-C18:0) (PSD180), EC 4.1.1.65
   H+ + phosphatidylserine (dioctadecanoyl, n-C18:0) → CO2 + phosphatidylethanolamine (dioctadecanoyl, n-C18:0)  (cytoplasm)
   Genes: Haemophilus_influenzae_477__.RAST.CDS.1180

124. diacylglycerol kinase (n-C12:0) (DAGK120), EC 2.7.1.107
   1,2-Diacyl-sn-glycerol (didodecanoyl, n-C12:0) + ATP → ADP + H+ + 1,2-didodecanoyl-sn-glycerol 3-phosphate  (cytoplasm)
   Genes: Haemophilus_influenzae_477__.RAST.CDS.1361

125. diacylglycerol kinase (n-C14:0) (DAGK140), EC 2.7.1.107
   1,2-Diacyl-sn-glycerol (ditetradecanoyl, n-C14:0) + ATP → ADP + H+ + 1,2-ditetradecanoyl-sn-glycerol 3-phosphate  (cytoplasm)
   Genes: Haemophilus_influenzae_477__.RAST.CDS.1361

126. diacylglycerol kinase (n-C14:1) (DAGK141), EC 2.7.1.107
   1,2-Diacyl-sn-glycerol (ditetradec-7-enoyl, n-C14:1) + ATP → ADP + H+ + 1,2-ditetradec-7-enoyl-sn-glycerol 3-phosphate  (cytoplasm)
   Genes: Haemophilus_influenzae_477__.RAST.CDS.1361

127. diacylglycerol kinase (n-C16:0) (DAGK160), EC 2.7.1.107
   1,2-Diacyl-sn-glycerol (dihexadecanoyl, n-C16:0) + ATP → ADP + H+ + 1,2-dihexadecanoyl-sn-glycerol 3-phosphate  (cytoplasm)
   Genes: Haemophilus_influenzae_477__.RAST.CDS.1361

128. diacylglycerol kinase (n-C16:1) (DAGK161), EC 2.7.1.107
   1,2-Diacyl-sn-glycerol (dihexadec-9-enoyl, n-C16:1) + ATP → ADP + H+ + 1,2-dihexadec-9-enoyl-sn-glycerol 3-phosphate  (cytoplasm)
   Genes: Haemophilus_influenzae_477__.RAST.CDS.1361

129. diacylglycerol kinase (n-C18:0) (DAGK180), EC 2.7.1.107
   1,2-Diacyl-sn-glycerol (dioctadecanoyl, n-C18:0) + ATP → ADP + H+ + 1,2-dioctadecanoyl-sn-glycerol 3-phosphate  (cytoplasm)
   Genes: Haemophilus_influenzae_477__.RAST.CDS.1361

130. diacylglycerol kinase (n-C18:1) (DAGK181), EC 2.7.1.107
   1,2-Diacyl-sn-glycerol (dioctadec-11-enoyl, n-C18:1) + ATP → ADP + H+ + 1,2-dioctadec-11-enoyl-sn-glycerol 3-phosphate  (cytoplasm)
   Genes: Haemophilus_influenzae_477__.RAST.CDS.1361

131. Glycerophosphodiester Phosphodiesterase (Glycerophosphocholine) (GPDDA1), EC 3.1.4.2, 3.1.4.46
   sn-Glycero-3-phosphocholine + H2O → Choline + Glycerol 3-phosphate + H+  (cytoplasm)
   Genes: Haemophilus_influenzae_477__.RAST.CDS.1763 or Haemophilus_influenzae_477__.RAST.CDS.1767

132. anteisoheptadecanoyl-Diacylglycerol kinase (IAHDGK), EC 2.7.1.107
   1,2-Dianteisoheptadecanoyl-sn-glycerol + ATP → ADP + H+ + 1,2-dianteisoheptadecanoyl-sn-glycerol 3-phosphate (14-methyl-hexadecanoyl, anteiso-C17)  (cytoplasm)
   Genes: Haemophilus_influenzae_477__.RAST.CDS.1361

133. anteisopentadecanoyl-Diacylglycerol kinase (IAPDGK), EC 2.7.1.107
   1,2-Dianteisopentadecanoyl-sn-glycerol + ATP → ADP + H+ + 1,2-dianteisopentadecanoyl-sn-glycerol 3-phosphate (12-methyl-tetradecanoyl, anteiso-C15)  (cytoplasm)
   Genes: Haemophilus_influenzae_477__.RAST.CDS.1361

134. isoheptadecanoyl-Diacylglycerol kinase (IHDGK), EC 2.7.1.107
   1,2-Diisoheptadecanoyl-sn-glycerol + ATP → ADP + H+ + 1,2-diisoheptadecanoyl-sn-glycerol 3-phosphate (15-methyl-hexadecanoyl, iso-C17)  (cytoplasm)
   Genes: Haemophilus_influenzae_477__.RAST.CDS.1361

135. isohexadecanoyl-Diacylglycerol kinase (IHXDGK), EC 2.7.1.107
   1,2-Diisohexadecanoyl-sn-glycerol + ATP → ADP + H+ + 1,2-diisohexadecanoyl-sn-glycerol 3-phosphate (14-methyl-pentadecanoyl, iso-C16)  (cytoplasm)
   Genes: Haemophilus_influenzae_477__.RAST.CDS.1361

136. isopentadecanoyl-Diacylglycerol kinase (IPDGK), EC 2.7.1.107
   1,2-Diisopentadecanoyl-sn-glycerol + ATP → ADP + H+ + 1,2-diisopentadecanoyl-sn-glycerol 3-phosphate (13-methyl-tetradecanoyl, iso-C15)  (cytoplasm)
   Genes: Haemophilus_influenzae_477__.RAST.CDS.1361

137. isotetradecanoyl-Diacylglycerol kinase (ITDGK), EC 2.7.1.107
   1,2-Diisotetradecanoyl-sn-glycerol + ATP → ADP + H+ + 1,2-diisotetradecanoyl-sn-glycerol 3-phosphate (12-methyl-tridecanoyl, iso-C14)  (cytoplasm)
   Genes: Haemophilus_influenzae_477__.RAST.CDS.1361

138. Lysophospholipase L1 (2-acylglycerophosphoethanolamine, n-C12:0) (LPLIPAL1E120), EC 3.1.1.5
   1-Acyl-sn-glycero-3-phosphoethanolamine (n-C12:0) + H2O → laurate + sn-Glycero-3-phosphoethanolamine + H+  (cytoplasm)
   Genes: Haemophilus_influenzae_477__.RAST.CDS.1723

139. Glycerophosphodiester phosphodiesterase (Glycerophosphoethanolamine) (GPDDA2), EC 3.1.4.46
   sn-Glycero-3-phosphoethanolamine + H2O → Ethanolamine + Glycerol 3-phosphate + H+  (cytoplasm)
   Genes: Haemophilus_influenzae_477__.RAST.CDS.1767 or Haemophilus_influenzae_477__.RAST.CDS.1763

140. Lysophospholipase L1 (2-acylglycerophosphoethanolamine, n-C14:0) (LPLIPAL1E140), EC 3.1.1.5
   1-Acyl-sn-glycero-3-phosphoethanolamine (n-C14:0) + H2O → sn-Glycero-3-phosphoethanolamine + H+ + tetradecanoate (n-C14:0)  (cytoplasm)
   Genes: Haemophilus_influenzae_477__.RAST.CDS.1723

141. Lysophospholipase L1 (2-acylglycerophosphoethanolamine, n-C14:1) (LPLIPAL1E141), EC 3.1.1.5
   1-Acyl-sn-glycero-3-phosphoethanolamine (n-C14:1) + H2O → sn-Glycero-3-phosphoethanolamine + H+ + tetradecenoate (n-C14:1)  (cytoplasm)
   Genes: Haemophilus_influenzae_477__.RAST.CDS.1723

142. Lysophospholipase L1 (2-acylglycerophosphoethanolamine, n-C16:0) (LPLIPAL1E160), EC 3.1.1.5
   1-Acyl-sn-glycero-3-phosphoethanolamine (n-C16:0) + H2O → sn-Glycero-3-phosphoethanolamine + H+ + Hexadecanoate (n-C16:0)  (cytoplasm)
   Genes: Haemophilus_influenzae_477__.RAST.CDS.1723

143. Lysophospholipase L1 (2-acylglycerophosphoethanolamine, n-C16:1) (LPLIPAL1E161), EC 3.1.1.5
   1-Acyl-sn-glycero-3-phosphoethanolamine (n-C16:1) + H2O → sn-Glycero-3-phosphoethanolamine + H+ + Hexadecenoate (n-C16:1)  (cytoplasm)
   Genes: Haemophilus_influenzae_477__.RAST.CDS.1723

144. Lysophospholipase L1 (2-acylglycerophosphoethanolamine, n-C18:0) (LPLIPAL1E180), EC 3.1.1.5
   1-Acyl-sn-glycero-3-phosphoethanolamine (n-C18:0) + H2O → sn-Glycero-3-phosphoethanolamine + H+ + octadecanoate (n-C18:0)  (cytoplasm)
   Genes: Haemophilus_influenzae_477__.RAST.CDS.1723

145. Lysophospholipase L1 (2-acylglycerophosphoethanolamine, n-C18:1) (LPLIPAL1E181), EC 3.1.1.5
   1-Acyl-sn-glycero-3-phosphoethanolamine (n-C18:1) + H2O → sn-Glycero-3-phosphoethanolamine + H+ + octadecenoate (n-C18:1)  (cytoplasm)
   Genes: Haemophilus_influenzae_477__.RAST.CDS.1723

146. Lysophospholipase L1 (2-acylglycerophosphoglycerol, n-C12:0) (LPLIPAL1G120), EC 3.1.1.5
   1-Acyl-sn-glycero-3-phosphoglycerol (n-C12:0) + H2O → laurate + Glycerophosphoglycerol + H+  (cytoplasm)
   Genes: Haemophilus_influenzae_477__.RAST.CDS.1723

147. Glycerophosphodiester phosphodiesterase (Glycerophosphoglycerol) (GPDDA4), EC 3.1.4.46
   Glycerophosphoglycerol + H2O → Glycerol 3-phosphate + Glycerol + H+  (cytoplasm)
   Genes: Haemophilus_influenzae_477__.RAST.CDS.1763 or Haemophilus_influenzae_477__.RAST.CDS.1767

148. Lysophospholipase L1 (2-acylglycerophosphoglycerol, n-C14:0) (LPLIPAL1G140), EC 3.1.1.5
   1-Acyl-sn-glycero-3-phosphoglycerol (n-C14:0) + H2O → Glycerophosphoglycerol + H+ + tetradecanoate (n-C14:0)  (cytoplasm)
   Genes: Haemophilus_influenzae_477__.RAST.CDS.1723

149. Lysophospholipase L1 (2-acylglycerophosphoglycerol, n-C14:1) (LPLIPAL1G141), EC 3.1.1.5
   1-Acyl-sn-glycero-3-phosphoglycerol (n-C14:1) + H2O → Glycerophosphoglycerol + H+ + tetradecenoate (n-C14:1)  (cytoplasm)
   Genes: Haemophilus_influenzae_477__.RAST.CDS.1723

150. Lysophospholipase L1 (2-acylglycerophosphoglycerol, n-C16:0) (LPLIPAL1G160), EC 3.1.1.5
   1-Acyl-sn-glycero-3-phosphoglycerol (n-C16:0) + H2O → Glycerophosphoglycerol + H+ + Hexadecanoate (n-C16:0)  (cytoplasm)
   Genes: Haemophilus_influenzae_477__.RAST.CDS.1723

151. Lysophospholipase L1 (2-acylglycerophosphoglycerol, n-C16:1) (LPLIPAL1G161), EC 3.1.1.5
   1-Acyl-sn-glycero-3-phosphoglycerol (n-C16:1) + H2O → Glycerophosphoglycerol + H+ + Hexadecenoate (n-C16:1)  (cytoplasm)
   Genes: Haemophilus_influenzae_477__.RAST.CDS.1723

152. Lysophospholipase L1 (2-acylglycerophosphoglycerol, n-C18:0) (LPLIPAL1G180), EC 3.1.1.5
   1-Acyl-sn-glycero-3-phosphoglycerol (n-C18:0) + H2O → Glycerophosphoglycerol + H+ + octadecanoate (n-C18:0)  (cytoplasm)
   Genes: Haemophilus_influenzae_477__.RAST.CDS.1723

153. Lysophospholipase L1 (2-acylglycerophosphoglycerol, n-C18:1) (LPLIPAL1G181), EC 3.1.1.5
   1-Acyl-sn-glycero-3-phosphoglycerol (n-C18:1) + H2O → Glycerophosphoglycerol + H+ + octadecenoate (n-C18:1)  (cytoplasm)
   Genes: Haemophilus_influenzae_477__.RAST.CDS.1723

154. Lysophospholipase L2 (2-acylglycerophosphotidate, n-C12:0) (LPLIPAL2A120), EC 3.1.1.5
   2-dodecanoyl-sn-glycerol 3-phosphate + H2O → laurate + Glycerol 3-phosphate + 2 H+  (cytoplasm)
   Genes: Haemophilus_influenzae_477__.RAST.CDS.1723

155. Lysophospholipase L2 (2-acylglycerophosphotidate, n-C14:0) (LPLIPAL2A140), EC 3.1.1.5
   2-tetradecanoyl-sn-glycerol 3-phosphate + H2O → Glycerol 3-phosphate + 2 H+ + tetradecanoate (n-C14:0)  (cytoplasm)
   Genes: Haemophilus_influenzae_477__.RAST.CDS.1723

156. Lysophospholipase L2 (2-acylglycerophosphotidate, n-C14:1) (LPLIPAL2A141), EC 3.1.1.5
   2-tetradec-7-enoyl-sn-glycerol 3-phosphate + H2O → Glycerol 3-phosphate + 2 H+ + tetradecenoate (n-C14:1)  (cytoplasm)
   Genes: Haemophilus_influenzae_477__.RAST.CDS.1723

157. Lysophospholipase L2 (2-acylglycerophosphotidate, n-C16:0) (LPLIPAL2A160), EC 3.1.1.5
   2-hexadecanoyl-sn-glycerol 3-phosphate + H2O → Glycerol 3-phosphate + 2 H+ + Hexadecanoate (n-C16:0)  (cytoplasm)
   Genes: Haemophilus_influenzae_477__.RAST.CDS.1723

158. Lysophospholipase L2 (2-acylglycerophosphotidate, n-C16:1) (LPLIPAL2A161), EC 3.1.1.5
   2-hexadec-9-enoyl-sn-glycerol 3-phosphate + H2O → Glycerol 3-phosphate + 2 H+ + Hexadecenoate (n-C16:1)  (cytoplasm)
   Genes: Haemophilus_influenzae_477__.RAST.CDS.1723

159. Lysophospholipase L2 (2-acylglycerophosphotidate, n-C18:0) (LPLIPAL2A180), EC 3.1.1.5
   2-octadecanoyl-sn-glycerol 3-phosphate + H2O → Glycerol 3-phosphate + 2 H+ + octadecanoate (n-C18:0)  (cytoplasm)
   Genes: Haemophilus_influenzae_477__.RAST.CDS.1723

160. Lysophospholipase L2 (2-acylglycerophosphotidate, n-C18:1) (LPLIPAL2A181), EC 3.1.1.5
   2-octadec-11-enoyl-sn-glycerol 3-phosphate + H2O → Glycerol 3-phosphate + 2 H+ + octadecenoate (n-C18:1)  (cytoplasm)
   Genes: Haemophilus_influenzae_477__.RAST.CDS.1723

161. Lysophospholipase L2 (2-acylglycerophosphoethanolamine, n-C12:0) (LPLIPAL2E120), EC 3.1.1.5
   2-Acyl-sn-glycero-3-phosphoethanolamine (n-C12:0) + H2O → laurate + sn-Glycero-3-phosphoethanolamine + H+  (cytoplasm)
   Genes: Haemophilus_influenzae_477__.RAST.CDS.1723

162. Lysophospholipase L2 (2-acylglycerophosphoethanolamine, n-C14:0) (LPLIPAL2E140), EC 3.1.1.5
   2-Acyl-sn-glycero-3-phosphoethanolamine (n-C14:0) + H2O → sn-Glycero-3-phosphoethanolamine + H+ + tetradecanoate (n-C14:0)  (cytoplasm)
   Genes: Haemophilus_influenzae_477__.RAST.CDS.1723

163. Lysophospholipase L2 (2-acylglycerophosphoethanolamine, n-C14:1) (LPLIPAL2E141), EC 3.1.1.5
   2-Acyl-sn-glycero-3-phosphoethanolamine (n-C14:1) + H2O → sn-Glycero-3-phosphoethanolamine + H+ + tetradecenoate (n-C14:1)  (cytoplasm)
   Genes: Haemophilus_influenzae_477__.RAST.CDS.1723

164. Lysophospholipase L2 (2-acylglycerophosphoethanolamine, n-C16:0) (LPLIPAL2E160), EC 3.1.1.5
   2-Acyl-sn-glycero-3-phosphoethanolamine (n-C16:0) + H2O → sn-Glycero-3-phosphoethanolamine + H+ + Hexadecanoate (n-C16:0)  (cytoplasm)
   Genes: Haemophilus_influenzae_477__.RAST.CDS.1723

165. Lysophospholipase L2 (2-acylglycerophosphoethanolamine, n-C16:1) (LPLIPAL2E161), EC 3.1.1.5
   2-Acyl-sn-glycero-3-phosphoethanolamine (n-C16:1) + H2O → sn-Glycero-3-phosphoethanolamine + H+ + Hexadecenoate (n-C16:1)  (cytoplasm)
   Genes: Haemophilus_influenzae_477__.RAST.CDS.1723

166. Lysophospholipase L2 (2-acylglycerophosphoethanolamine, n-C18:0) (LPLIPAL2E180), EC 3.1.1.5
   2-Acyl-sn-glycero-3-phosphoethanolamine (n-C18:0) + H2O → sn-Glycero-3-phosphoethanolamine + H+ + octadecanoate (n-C18:0)  (cytoplasm)
   Genes: Haemophilus_influenzae_477__.RAST.CDS.1723

167. Lysophospholipase L2 (2-acylglycerophosphoethanolamine, n-C18:1) (LPLIPAL2E181), EC 3.1.1.5
   2-Acyl-sn-glycero-3-phosphoethanolamine (n-C18:1) + H2O → sn-Glycero-3-phosphoethanolamine + H+ + octadecenoate (n-C18:1)  (cytoplasm)
   Genes: Haemophilus_influenzae_477__.RAST.CDS.1723

168. Lysophospholipase L2 (2-acylglycerophosphoglycerol, n-C12:0) (LPLIPAL2G120), EC 3.1.1.5
   2-Acyl-sn-glycero-3-phosphoglycerol (n-C12:0) + H2O → laurate + Glycerophosphoglycerol + H+  (cytoplasm)
   Genes: Haemophilus_influenzae_477__.RAST.CDS.1723

169. Lysophospholipase L2 (2-acylglycerophosphoglycerol, n-C14:0) (LPLIPAL2G140), EC 3.1.1.5
   2-Acyl-sn-glycero-3-phosphoglycerol (n-C14:0) + H2O → Glycerophosphoglycerol + H+ + tetradecanoate (n-C14:0)  (cytoplasm)
   Genes: Haemophilus_influenzae_477__.RAST.CDS.1723

170. Lysophospholipase L2 (2-acylglycerophosphoglycerol, n-C14:1) (LPLIPAL2G141), EC 3.1.1.5
   2-Acyl-sn-glycero-3-phosphoglycerol (n-C14:1) + H2O → Glycerophosphoglycerol + H+ + tetradecenoate (n-C14:1)  (cytoplasm)
   Genes: Haemophilus_influenzae_477__.RAST.CDS.1723

171. Lysophospholipase L2 (2-acylglycerophosphoglycerol, n-C16:0) (LPLIPAL2G160), EC 3.1.1.5
   2-Acyl-sn-glycero-3-phosphoglycerol (n-C16:0) + H2O → Glycerophosphoglycerol + H+ + Hexadecanoate (n-C16:0)  (cytoplasm)
   Genes: Haemophilus_influenzae_477__.RAST.CDS.1723

172. Lysophospholipase L2 (2-acylglycerophosphoglycerol, n-C16:1) (LPLIPAL2G161), EC 3.1.1.5
   2-Acyl-sn-glycero-3-phosphoglycerol (n-C16:1) + H2O → Glycerophosphoglycerol + H+ + Hexadecenoate (n-C16:1)  (cytoplasm)
   Genes: Haemophilus_influenzae_477__.RAST.CDS.1723

173. Lysophospholipase L2 (2-acylglycerophosphoglycerol, n-C18:0) (LPLIPAL2G180), EC 3.1.1.5
   2-Acyl-sn-glycero-3-phosphoglycerol (n-C18:0) + H2O → Glycerophosphoglycerol + H+ + octadecanoate (n-C18:0)  (cytoplasm)
   Genes: Haemophilus_influenzae_477__.RAST.CDS.1723

174. Lysophospholipase L2 (2-acylglycerophosphoglycerol, n-C18:1) (LPLIPAL2G181), EC 3.1.1.5
   2-Acyl-sn-glycero-3-phosphoglycerol (n-C18:1) + H2O → Glycerophosphoglycerol + H+ + octadecenoate (n-C18:1)  (cytoplasm)
   Genes: Haemophilus_influenzae_477__.RAST.CDS.1723